Gluconeogenesis in Kutzneria buriramensis

Class: Carbohydrate biosynthesis. Proteins placed by automatic annotation (unreviewed entries).

Member: phosphoenolpyruvate carboxykinase (GTP) (EC 4.1.1.32). Genes: pckG (BCF44_10443, A0A3E0HU21)
  oxaloacetate + GTP = phosphoenolpyruvate + GDP + CO2 [RHEA:10388]
Member: fructose-bisphosphatase (EC 3.1.3.11). Genes: BCF44_111211 (A0A3E0HC78)
  beta-D-fructose 1,6-bisphosphate + H2O = beta-D-fructose 6-phosphate + phosphate [RHEA:11064]
Member: pyruvate, water dikinase (EC 2.7.9.2). Genes: BCF44_11997 (A0A3E0GYH0)
  pyruvate + ATP + H2O = phosphoenolpyruvate + AMP + phosphate + 2 H(+) [RHEA:11364]
Member: triose-phosphate isomerase (EC 5.3.1.1). Genes: tpiA (BCF44_108272, A0A3E0HG95)
  D-glyceraldehyde 3-phosphate = dihydroxyacetone phosphate [RHEA:18585]
Member: pyruvate carboxylase (EC 6.4.1.1). Genes: BCF44_112316 (A0A3E0HB41)
  hydrogencarbonate + pyruvate + ATP = oxaloacetate + ADP + phosphate + H(+) [RHEA:20844]
